Target: A6KCK1
Organism: Rattus norvegicus (translated from human by orthology)
Evidence: text mining, prediction, high-throughput screens or automatic expansion of pathway diagrams; not curated as such by hand
Identifier: A6KCK1

Text-mined or predicted regulation:
- Transcription factors without a cited paper, each regulates transcription of A6KCK1: A6IHU9, E2f4, Egr1, Ets1, Foxp1, Gata3, Tfap2c [PAZAR, DoRothEA confidence D]; A6IYS9 [ReMap, DoRothEA confidence D]